Organism: Canis lupus familiaris
Source: TargetScanHuman 8.0
Method: default predictions from seed matches in 3' UTRs; a lower score predicts stronger repression; sites lie in this species' sequence aligned to the human 3' UTR, and genes are matched by the human symbol

Cumulative weighted context++ score -0.4 or lower (19):
- ATP6V1G1 (ATPase H+ transporting V1 subunit G1)
- BTBD1 (BTB domain containing 1)
- C7orf76
- CCDC64
- CCNG1 (cyclin G1)
- CCR4 (C-C motif chemokine receptor 4)
- CTD-2054N24.2
- DAZ4
- DENND6A (DENN domain containing 6A)
- DHFR (dihydrofolate reductase)
- KRAS (KRAS proto-oncogene, GTPase)
- MRPL18 (mitochondrial ribosomal protein L18)
- NDP (norrin cystine knot growth factor NDP)
- NYAP2 (neuronal tyrosine-phosphorylated phosphoinositide-3-kinase adaptor 2)
- PDSS2 (decaprenyl diphosphate synthase subunit 2)
- RASSF5 (Ras association domain family member 5)
- SLC25A14 (solute carrier family 25 member 14)
- TRAM2 (translocation associated membrane protein 2)
- ZNF667 (zinc finger protein 667)

Score from -0.4 to -0.2 (59):
C14orf37 ABCA1 SRRM2 NUDT3 RAD51L3-RFFL RAB11A TAB3 PRP4K ATP2C1 SESTD1 CYCS MDH2 RCOR1 MMP13 TMUB2 CHD9 CAMK2N1 RAVER2 UBE2E3 IRF2BP2 RBM8A MTMR4 CLINT1 SPCS3 ZNF148
CPEB3 HNRNPDL FGF14 LEP IARS2 CSF1 TMEM254 IRS2 NFATC2IP LINGO2 PDE10A ADAMTS5 ANKRD12 PTEN PSMD9 SLC39A8 ST6GALNAC5 ERO1A GFRA1 CAPN3 MEIS1 TULP4 GAREM GPC4 NSG2
RP11-676J12.7 ZDHHC13 MCTP1 PCED1A PAK7 XPO1 HERPUD1 MRPS23 NUAK1

Score weaker than -0.2, or not scored (158):
ADAM22, ANTXR2, ARID2, ARPP19, ATP13A3, ATP2B1, BACE1, BLOC1S5, BNC2, BRF2, C11orf87, C8A, CACNB4, CAMK2G, CASP16, CBL, CCDC43, CCN4, CEP57, CHD6, CHL1, COL8A1, COMTD1, COPS2, CPD,
CSNK1A1, CTBP2, CTDSPL2, DCAF17, DNMT3A, DYRK2, ELAPOR2, ELOVL4, ENAH, EPC1, EPHA4, EXOC5, EXOC8, EYA3, FBXO42, FOXP1, FRS2, G6PC3, GALNT3, GAN, GDAP2, GLIPR2, GREB1, GRSF1, HCN1,
HELLS, HELZ, HMGB3, HNRNPA3, HSPA9, ID4, IDE, IGDCC4, IL1RAPL1, ITGA11, ITGB8, KAZN, KB-1507C5.2, KCNB1, KCNK10, KCNK12, KDM5A, KDM5B, KIF26B, KIN, KLF12, KLHL11, LNPEP, LOC119863933, LRP6,
MAP1B, MAP2K1, MBD5, MED1, MLLT3, MPP7, MRRF, MRTFB, MTSS1, MYH9, NAA50, NAP1L1, NFIB, NHEJ1, NKD1, NPAS3, NRP2, NSUN5, NUDT5, ORMDL2, PAPOLG, PCGF3, PCSK1, PDCD4, PDE3A,
PDZD2, PLAG1, PLXNA4, POU6F2, PRICKLE2, PTPRG, PTPRJ, PURA, RFFL, RIMKLB, RNF121, RP11-1055B8.7, RP11-480I12.4, RPL14, RPS6, RPS6KA3, RYK, SC5D, SETD9, SF3A3, SH3PXD2A, SLC25A12, SLITRK1, SMAD2, SMARCC1,
SON, SP8, SPAG6, SPIRE1, SURF2, TASOR, TBC1D15, TBC1D16, TBC1D19, TEAD1, TENM4, TLL2, TMEM106B, TTN, UBAC1, UBAP2L, UBXN7, UNC80, USP46, VAMP1, XPO5, YIPF6, YY1, ZC3H12C, ZC3H14,
ZFHX3, ZFP91, ZFX, ZNF536, ZNF608, ZNF609, ZNF70, ZPBP2

microRNA family: miR-532 (seed AUGCCUU)
Members: cfa-miR-532 CAUGCCUUGAGUGUAGGACCGU
